Phenylacetate degradation in Intrasporangium chromatireducens Q5-1

Class: Aromatic compound metabolism. Proteins placed by automatic annotation (unreviewed entries).

Member: phenylacetate--CoA ligase (EC 6.2.1.30). Genes: N864_04325 (W9GMR0)
  2-phenylacetate + ATP + CoA = phenylacetyl-CoA + AMP + diphosphate [RHEA:20956]
